Pyrroloquinoline quinone biosynthesis in Pseudomonas kairouanensis

Class: Cofactor biosynthesis. Proteins placed by automatic annotation (unreviewed entries).

Member: pyrroloquinoline-quinone synthase (EC 1.3.3.11). Genes: pqqC (DYL59_09955, A0A4Z0AV62)
  6-(2-amino-2-carboxyethyl)-7,8-dioxo-1,2,3,4,7,8-hexahydroquinoline-2,4-dicarboxylate + 3 O2 = pyrroloquinoline quinone + 2 H2O2 + 2 H2O + H(+) [RHEA:10692]
Member: PqqA peptide cyclase (EC 1.21.98.4). Genes: pqqE (DYL59_09945, A0A4Z0AUL6)
  [PQQ precursor protein] + S-adenosyl-L-methionine = E-Y cross-linked-[PQQ precursor protein] + 5'-deoxyadenosine + L-methionine + H(+) [RHEA:56836]
Other members. Genes: pqqF (DYL59_09970, A0A4Z0AUF1), pqqB (DYL59_09960, A0A4Z0AUG0), pqqA (DYL59_09965, A0A4Z0AVJ7), pqqD (DYL59_09950, A0A4Z0AVW8), pqqA (DYL59_09560, A0A4Z0AW57)
